A KEGG organism pathway
Organism: Cronobacter universalis (Prokaryotes > Bacteria > Enterobacteria > Cronobacter)
Genes are placed on KEGG's reference pathway by orthology. The organism may not use every step.

Reaction sequence 1:
1. L-Aspartate => 4-Phospho-L-aspartate. ATP + L-Aspartate <=> ADP + 4-Phospho-L-aspartate (R00480, EC 2.7.2.4). Catalysed by aspartate kinase: AFK65_17710; bifunctional aspartokinase / homoserine dehydrogenase 1: thrA (AFK65_03225); bifunctional aspartokinase / homoserine dehydrogenase 2: metL (AFK65_00690).
2. 4-Phospho-L-aspartate => L-Aspartate 4-semialdehyde. L-Aspartate 4-semialdehyde + Orthophosphate + NADP+ <=> 4-Phospho-L-aspartate + NADPH + H+ (R02291, EC 1.2.1.11). Catalysed by aspartate-semialdehyde dehydrogenase: AFK65_18460.
3. L-Aspartate 4-semialdehyde => (2S,4S)-4-Hydroxy-2,3,4,5-tetrahydrodipicolinate. L-Aspartate 4-semialdehyde + Pyruvate <=> (2S,4S)-4-Hydroxy-2,3,4,5-tetrahydrodipicolinate + H2O (R10147, EC 4.3.3.7). Catalysed by 4-hydroxy-tetrahydrodipicolinate synthase: AFK65_14475, AFK65_20395.
4. (2S,4S)-4-Hydroxy-2,3,4,5-tetrahydrodipicolinate => 2,3,4,5-Tetrahydrodipicolinate. 2,3,4,5-Tetrahydrodipicolinate + NAD+ + H2O <=> (2S,4S)-4-Hydroxy-2,3,4,5-tetrahydrodipicolinate + NADH + H+ (R04198, EC 1.17.1.8). Catalysed by 4-hydroxy-tetrahydrodipicolinate reductase: AFK65_03360. Alternatively: 2,3,4,5-Tetrahydrodipicolinate + NADP+ + H2O <=> (2S,4S)-4-Hydroxy-2,3,4,5-tetrahydrodipicolinate + NADPH + H+ (R04199, EC 1.17.1.8). Catalysed by 4-hydroxy-tetrahydrodipicolinate reductase: AFK65_03360.
5. 2,3,4,5-Tetrahydrodipicolinate => N-Succinyl-2-L-amino-6-oxoheptanedioate. Succinyl-CoA + 2,3,4,5-Tetrahydrodipicolinate + H2O <=> CoA + N-Succinyl-2-L-amino-6-oxoheptanedioate (R04365, EC 2.3.1.117). Catalysed by 2,3,4,5-tetrahydropyridine-2,6-dicarboxylate N-succinyltransferase: dapD (AFK65_03920).
6. N-Succinyl-2-L-amino-6-oxoheptanedioate <=> N-Succinyl-LL-2,6-diaminoheptanedioate. N-Succinyl-LL-2,6-diaminoheptanedioate + 2-Oxoglutarate <=> N-Succinyl-2-L-amino-6-oxoheptanedioate + L-Glutamate (R04475, EC 2.6.1.17). Catalysed by acetylornithine/N-succinyldiaminopimelate aminotransferase: argD (AFK65_18160).
7. N-Succinyl-LL-2,6-diaminoheptanedioate => LL-2,6-Diaminoheptanedioate. N-Succinyl-LL-2,6-diaminoheptanedioate + H2O <=> Succinate + LL-2,6-Diaminoheptanedioate (R02734, EC 3.5.1.18). Catalysed by succinyl-diaminopimelate desuccinylase: AFK65_14440.
8. LL-2,6-Diaminoheptanedioate <=> meso-2,6-Diaminoheptanedioate (R02735, EC 5.1.1.7). Catalysed by diaminopimelate epimerase: dapF (AFK65_01300).
9. meso-2,6-Diaminoheptanedioate => L-Lysine. meso-2,6-Diaminoheptanedioate <=> L-Lysine + CO2 (R00451, EC 4.1.1.20). Catalysed by diaminopimelate decarboxylase: AFK65_15780.

Further reactions:
meso-2,6-Diaminoheptanedioate => UDP-N-acetylmuramoyl-L-alanyl-gamma-D-glutamyl-meso-2,6-diaminopimelate. ATP + UDP-N-acetylmuramoyl-L-alanyl-D-glutamate + meso-2,6-Diaminoheptanedioate <=> ADP + Orthophosphate + UDP-N-acetylmuramoyl-L-alanyl-gamma-D-glutamyl-meso-2,6-diaminopimelate (R02788, EC 6.3.2.13). Catalysed by UDP-N-acetylmuramoyl-L-alanyl-D-glutamate--2,6-diaminopimelate ligase: murE (AFK65_03565).
UDP-N-acetylmuramoyl-L-alanyl-gamma-D-glutamyl-meso-2,6-diaminopimelate => UDP-N-acetylmuramoyl-L-alanyl-D-glutamyl-6-carboxy-L-lysyl-D-alanyl-D-alanine. ATP + UDP-N-acetylmuramoyl-L-alanyl-gamma-D-glutamyl-meso-2,6-diaminopimelate + D-Alanyl-D-alanine <=> ADP + Orthophosphate + UDP-N-acetylmuramoyl-L-alanyl-D-glutamyl-6-carboxy-L-lysyl-D-alanyl-D-alanine (R04617, EC 6.3.2.10). Catalysed by UDP-N-acetylmuramoyl-tripeptide--D-alanyl-D-alanine ligase: murF (AFK65_03570).
L-Homoserine <=> L-Aspartate 4-semialdehyde. L-Homoserine + NAD+ <=> L-Aspartate 4-semialdehyde + NADH + H+ (R01773, EC 1.1.1.3). Catalysed by bifunctional aspartokinase / homoserine dehydrogenase 1: thrA; bifunctional aspartokinase / homoserine dehydrogenase 2: metL.
L-Homoserine <=> L-Aspartate 4-semialdehyde. L-Homoserine + NADP+ <=> L-Aspartate 4-semialdehyde + NADPH + H+ (R01775, EC 1.1.1.3). Catalysed by bifunctional aspartokinase / homoserine dehydrogenase 1: thrA; bifunctional aspartokinase / homoserine dehydrogenase 2: metL.

Compounds on the reference map, across all species:
Acetyl-CoA; 2-Oxoglutarate; L-Lysine; L-Aspartate; L-Homoserine; 2-Oxoadipate; L-Aspartate 4-semialdehyde; N6-(L-1,3-Dicarboxypropyl)-L-lysine; LL-2,6-Diaminoheptanedioate; meso-2,6-Diaminoheptanedioate; L-2-Aminoadipate; (R)-2-Hydroxybutane-1,2,4-tricarboxylate; 4-Phospho-L-aspartate; L-2-Amino-6-oxoheptanedioate; 2,3,4,5-Tetrahydrodipicolinate; (Z)-But-1-ene-1,2,4-tricarboxylate; L-2-Aminoadipate 6-semialdehyde; N6-Acetyl-LL-2,6-diaminoheptanedioate; N-Succinyl-LL-2,6-diaminoheptanedioate; N-Succinyl-2-L-amino-6-oxoheptanedioate; UDP-N-acetylmuramoyl-L-alanyl-gamma-D-glutamyl-meso-2,6-diaminopimelate; UDP-N-acetylmuramoyl-L-alanyl-D-glutamyl-6-carboxy-L-lysyl-D-alanyl-D-alanine; alpha-Aminoadipoyl-S-acyl enzyme; N-Acetyl-L-2-amino-6-oxopimelate; L-2-Aminoadipate adenylate; Homoisocitrate; L-Pyrrolysine; LysW-gamma-L-alpha-aminoadipate; LysW-gamma-L-alpha-aminoadipyl 6-phosphate; LysW-gamma-L-alpha-aminoadipate 6-semialdehyde; LysW-gamma-L-lysine; (2S,4S)-4-Hydroxy-2,3,4,5-tetrahydrodipicolinate; (2R,3R)-3-Methylornithine; (2R,3R)-3-Methylornithinyl-N6-lysine; (2R,3R)-3-Methylglutamyl-5-semialdehyde-N6-lysine

Name of this pathway: Lysine biosynthesis - Cronobacter universalis
KEGG pathway cui00300
Class: Metabolism > Amino acid metabolism

Modules complete in this genome:
Lysine biosynthesis, succinyl-DAP pathway, aspartate => lysine (M00016)

Related pathways:
Glycolysis / Gluconeogenesis; Citrate cycle (TCA cycle); Alanine, aspartate and glutamate metabolism; Glycine, serine and threonine metabolism; Lysine degradation; Peptidoglycan biosynthesis; Pyruvate metabolism
